Organism: Coffea canephora
Source: MapMan bin assignment (PLAZA 5.0)

Genes assigned to this bin (2):
- Cc05_g15530
- Cc06_g08070

MapMan bin: Carbohydrate metabolism > oligosaccharide metabolism > galactinol-sucrose galactosyltransferase
Identifier: 3.4.5
Parent bin: Carbohydrate metabolism > oligosaccharide metabolism
